Organism: Beta vulgaris
Source: MapMan bin assignment (PLAZA 5.0)

Genes assigned to this bin (1):
- EL10Ac6g15468

MapMan bin: Vesicle trafficking > post-Golgi trafficking > vesicle tethering > Golgin-mediated tethering > golgin (GRIP)
Identifier: 22.3.4.10.1
Parent bin: Vesicle trafficking > post-Golgi trafficking > vesicle tethering > Golgin-mediated tethering
